# Vancomycin resistance - Chryseobacterium taklimakanense
KEGG pathway ctak01502
Organism: Chryseobacterium taklimakanense (Prokaryotes > Bacteria > Bacteroidota > Chryseobacterium)
The steps and any description are KEGG's general ones. This genome's genes are matched to them by orthology.
Class: Human Diseases > Drug resistance: antimicrobial

## Genes
  ddl (4412677_01212): D-alanine--D-alanine ligase [K01921; EC 6.3.2.4]
  alr (4412677_01641): Alanine racemase [K01798; EC 5.1.1.1, 6.3.2.10]
  murF (4412677_00027): UDP-N-acetylmuramoyl-tripeptide--D-alanyl-D-alanine ligase [K01929; EC 6.3.2.10]
  mraY (4412677_01682): Phospho-N-acetylmuramoyl-pentapeptide-transferase [K01000; EC 2.7.8.13]
  murG (4412677_01685): UDP-N-acetylglucosamine--N-acetylmuramyl-(pentapeptide) pyrophosphoryl-undecaprenol N-acetylglucosamine transferase [K02563; EC 2.4.1.227]
